Mismatch repair - Kaistella carnis
KEGG pathway ccas03430
Organism: Kaistella carnis (Prokaryotes > Bacteria > Bacteroidota > Kaistella)
Projected from a reference pathway through KEGG orthologs, so not all of it need apply to this organism.
Class: Genetic Information Processing > Replication and repair

DNA mismatch repair (MMR) is a highly conserved biological pathway that plays a key role in maintaining genomic stability. MMR corrects DNA mismatches generated during DNA replication, thereby preventing mutations from becoming permanent in dividing cells. MMR also suppresses homologous recombination and was recently shown to play a role in DNA damage signaling. Defects in MMR are associated with genome-wide instability, predisposition to certain types of cancer including HNPCC, resistance to certain chemotherapeutic agents, and abnormalities in meiosis and sterility in mammalian systems. The Escherichia coli MMR pathway has been extensively studied and is well characterized. In E. coli, the mismatch-activated MutS-MutL-ATP complex licenses MutH to incise the nearest unmethylated GATC sequence. UvrD and an exonuclease generate a gap. This gap is filled by pol III and DNA ligase. The GATC sites are then methylated by Dam. Several human MMR proteins have been identified based on their homology to E. coli MMR proteins. These include human homologs of MutS and MutL. Although E. coli MutS and MutL proteins are homodimers, human MutS and MutL homologs are heterodimers. The role of hemimethylated dGATC sites as a signal for strand discrimination is not conserved from E. coli to human. Human MMR is presumed to be nick-directed in vivo, and is thought to discriminate daughter and template strands using a strand-specific nick.

Genes
- mutS (EIB73_09445): DNA mismatch repair protein MutS [K03555]
- EIB73_13845: DNA mismatch repair protein MutS [K07456]
- mutL (EIB73_10135): DNA mismatch repair endonuclease MutL [K03572]
- EIB73_01620: ATP-dependent DNA helicase [K03657; EC 5.6.2.4]
- recJ (EIB73_12890): single-stranded-DNA-specific exonuclease RecJ [K07462; EC 3.1.-.-]
- ssb (EIB73_05780): single-stranded DNA-binding protein [K03111]
- EIB73_02745: DNA polymerase III subunit alpha [K02337; EC 2.7.7.7]
- dnaN (EIB73_03980): DNA polymerase III subunit beta [K02338; EC 2.7.7.7]
- dnaX (EIB73_02470): DNA polymerase III subunit gamma/tau [K02343; EC 2.7.7.7]
- holA (EIB73_01425): DNA polymerase III subunit delta [K02340; EC 2.7.7.7]
- EIB73_02825: DNA polymerase III subunit delta' [K02341; EC 2.7.7.7]
- EIB73_00925: DNA polymerase III subunit epsilon [K02342; EC 2.7.7.7]
- EIB73_05330: 3'-5' exonuclease [K02342; EC 2.7.7.7]
- EIB73_11145: 3'-5' exonuclease [K02342; EC 2.7.7.7]
- ligA (EIB73_02760): NAD-dependent DNA ligase LigA [K01972; EC 6.5.1.2]
